Caprolactam degradation - Roseivivax sp. THAF197b
KEGG pathway rot00930
Organism: Roseivivax sp. THAF197b (Prokaryotes > Bacteria > Alphaproteobacteria > Roseivivax)
Projected from a reference pathway through KEGG orthologs, so not all of it need apply to this organism.
Class: Metabolism > Xenobiotics biodegradation and metabolism

## Reactions
  5-Carboxy-2-pentenoyl-CoA => (3S)-3-Hydroxyadipyl-CoA. 5-Carboxy-2-pentenoyl-CoA + H2O <=> (3S)-3-Hydroxyadipyl-CoA (R06942, EC 4.2.1.17). Catalysed by 3-hydroxyacyl-CoA dehydrogenase / enoyl-CoA hydratase / 3-hydroxybutyryl-CoA epimerase: fadJ2 (FIV09_13625).
  (3S)-3-Hydroxyadipyl-CoA => 3-Oxoadipyl-CoA. (3S)-3-Hydroxyadipyl-CoA + NAD+ <=> 3-Oxoadipyl-CoA + NADH + H+ (R06941, EC 1.1.1.35). Catalysed by 3-hydroxyacyl-CoA dehydrogenase / enoyl-CoA hydratase / 3-hydroxybutyryl-CoA epimerase: fadJ2.
  Cyclohexane => Cyclohexanol. Cyclohexane + Oxygen + NADH + H+ <=> Cyclohexanol + NAD+ + H2O (R06945, EC 1.14.15.3). Catalysed by alkane 1-monooxygenase: alkB1 (FIV09_01155), alkB2 (FIV09_03085).

## Compounds on the reference map, across all species
Cyclohexanone; Cyclohexylamine; Cyclohexanol; 2-Hydroxycyclohexan-1-one; N-(6-Aminohexanoyl)-6-aminohexanoate; epsilon-Caprolactone; 3-Oxoadipyl-CoA; 6-Aminohexanoate; Cyclohexylsulfamate; 6-Hydroxyhexan-6-olide; trans-1,2-Cyclohexanediol; 1,8-Diazacyclotetradecane-2,9-dione; Adipate semialdehyde; 6-Hydroxyhexanoic acid; Adipate; Cyclohexane-1,2-dione; epsilon-Caprolactam; Cyclohexane; N-Cyclohexylformamide; Cyclohexyl isocyanide; cis-1,2-Cyclohexanediol; Adipyl-CoA; 5-Carboxy-2-pentenoyl-CoA; (3S)-3-Hydroxyadipyl-CoA; [N-(6-Aminohexanoyl)]n; 6-Aminohexanoate cyclic oligomer

## Related pathways
  Benzoate degradation
